Clusters of the STRING functional association network
Organism: Citrobacter koseri ATCC BAA-895

Mixed, incl. Uncharacterised protein family UPF0319, and Glycoside hydrolase, family 3, N-terminal: yfeW, murP, murQ-2, CKO_RS01610, nagZ
Mixed, incl. N-acetylglucosamine metabolic process, and GlmS/AgaS, SIS domain 1: glmS, glmU, nagB, nagA, nagC, nagD, glmM
N-acetylneuraminate catabolic process, and YhcH/YjgK/YiaL: nanQ, nanK, nanE, nanT, nanA
Mixed, incl. Galactose metabolic process, and 6-sulfoquinovose(1-) catabolic process: CKO_RS01085, CKO_RS01090, CKO_RS01095, CKO_RS01100, CKO_RS01105, galE, galT, galK, galM, lacZ, CKO_RS13365, CKO_RS13370, yihT, yihS, CKO_RS13390, CKO_03135, CKO_RS13395, CKO_RS13400, ompL
Galactose metabolic process, and Glycoside hydrolase-type carbohydrate-binding: CKO_RS01100, galE, galT, galK, galM, lacZ
Sodium:galactoside symporter, conserved site, and Glycoside hydrolase family 31: CKO_RS13390, CKO_03135, CKO_RS13395, CKO_RS13400, ompL
Mixed, incl. Ascorbate and aldarate metabolism, and Carbohydrate kinase, FGGY, C-terminal: CKO_RS02155, CKO_RS02160, CKO_RS02165, CKO_RS03010, CKO_RS03015, CKO_RS03025, dalD, xylB, rhaT, rhaB, CKO_03101, rhaA, rhaD, rhaM, araB, araA, araD, ulaF, CKO_RS15555, ulaD, ulaC, ulaB, ulaA, ulaG, CKO_RS16225, CKO_RS16235, CKO_04158, fucA, fucP, fucI, fucK, fucU, xylB-2, xylA, yiaJ, dlgD, CKO_RS21445, CKO_RS21455, CKO_RS21460, CKO_RS21470
Ascorbate and aldarate metabolism, and L-arabinose metabolic process: CKO_RS02155, CKO_RS02160, CKO_RS02165, CKO_RS03010, CKO_RS03015, araB, araA, araD, ulaF, CKO_RS15555, ulaD, ulaC, ulaB, ulaA, ulaG, CKO_RS21460, CKO_RS21470
Ascorbate and aldarate metabolism: CKO_RS02155, CKO_RS02160, CKO_RS02165, ulaC, ulaB, ulaA, ulaG
L-ribulose-phosphate 4-epimerase activity, and L-arabinose metabolic process: araB, araA, araD, ulaF, CKO_RS15555
Mixed, incl. Fucose metabolism, and Rhamnose metabolic process: CKO_RS03025, dalD, xylB, rhaT, rhaB, CKO_03101, rhaA, rhaD, rhaM, CKO_RS16225, CKO_RS16235, CKO_04158, fucA, fucP, fucI, fucK, fucU, xylB-2, xylA
Catalytic activity, acting on DNA, and SOS response: gyrB, recF, dnaN, dnaA, rep, uvrD, recQ, hda, zipA, ligA, gyrA, radD, uvrC, exoX, CKO_RS04870, yoaA, topA, CKO_RS06555, CKO_RS06560, rnt, topB, CKO_RS07825, CKO_RS07830, mfd, holB, sulA, dinG, uvrB, holA, ybcJ, dnaX, sbcD, sbcC, dinB, dnaQ, polA, dnaE, yacG, polB, rapA, radA, CKO_RS14660, holC, mutL, mscM, uvrA, lexA, recN, CKO_RS16875, recX, recA, mutS, xni, parC, parE, ligB, rpoZ
Fucose metabolism, and Rhamnose catabolic process: rhaT, rhaB, rhaA, rhaD, rhaM, fucA, fucP, fucI, fucK, fucU
Rhamnose catabolic process, and Rhamnose metabolic process: rhaT, rhaB, rhaA, rhaD, rhaM
Catalytic activity, acting on DNA, and SOS response: dnaN, rep, uvrD, recQ, zipA, ligA, radD, uvrC, exoX, CKO_RS04870, yoaA, topA, CKO_RS06555, CKO_RS06560, rnt, topB, CKO_RS07825, CKO_RS07830, mfd, holB, sulA, dinG, uvrB, holA, dnaX, sbcD, sbcC, dinB, dnaQ, polA, dnaE, polB, rapA, radA, CKO_RS14660, holC, mutL, mscM, uvrA, lexA, recN, CKO_RS16875, recX, recA, mutS, xni, ligB, rpoZ
Fucose metabolism: fucA, fucP, fucI, fucK, fucU
Mixed, incl. Nucleotide excision repair, and ATP-dependent activity, acting on DNA: rep, uvrD, recQ, ligA, radD, uvrC, yoaA, topA, CKO_RS06555, CKO_RS06560, topB, CKO_RS07825, CKO_RS07830, mfd, sulA, dinG, uvrB, sbcD, sbcC, dinB, polA, polB, rapA, mutL, mscM, uvrA, lexA, recN, CKO_RS16875, recA, mutS, xni, ligB, rpoZ
Xylose metabolism, and Mannitol dehydrogenase: CKO_RS03025, dalD, xylB, xylB-2, xylA
Mixed, incl. Nucleotide excision repair, and Mismatched DNA binding: rep, uvrD, recQ, ligA, radD, uvrC, yoaA, topA, CKO_RS06555, CKO_RS06560, topB, mfd, dinG, uvrB, sbcD, sbcC, polA, polB, rapA, mutL, uvrA, CKO_RS16875, mutS, xni, ligB, rpoZ
Mixed, incl. Glycerolipid metabolism, and DeoR-type HTH domain: CKO_RS00910, tapT, glpC, glpB, glpA, glpT, glpQ, pduF, dhaM, dhaL, dhaK, yciT, CKO_01369, CKO_RS05875, pgtP, CKO_RS08925, yccS, CKO_RS09320, aqpZ, CKO_RS09330, deoR, gldA, CKO_RS13115, glpK, ulaR, plsB, fucO, fucR, plsC, plsY, CKO_RS19075, CKO_04470, CKO_04471, dhaR, CKO_RS19085, CKO_04474, CKO_RS19095, CKO_RS19305, zntR, CKO_RS20080, CKO_04710, CKO_RS20660, CKO_04843, glpD, gpsA
Mixed, incl. Glycerolipid metabolism, and Alditol phosphate metabolic process: glpC, glpB, glpA, glpT, glpQ, pduF, dhaM, dhaL, dhaK, pgtP, CKO_RS08925, yccS, CKO_RS09320, aqpZ, CKO_RS09330, gldA, CKO_RS13115, glpK, plsB, fucO, plsC, plsY, CKO_RS19075, CKO_04470, CKO_04471, dhaR, CKO_RS19085, CKO_04474, CKO_RS19095, glpD, gpsA
Mixed, incl. Glycerolipid metabolism, and Alditol phosphate metabolic process: glpC, glpB, glpA, glpT, glpQ, pduF, dhaM, dhaL, dhaK, pgtP, CKO_RS08925, yccS, CKO_RS09320, aqpZ, CKO_RS09330, gldA, CKO_RS13115, glpK, plsB, fucO, plsC, plsY, CKO_RS19085, CKO_RS19095, glpD, gpsA
Glycerolipid metabolism, and Alditol phosphate metabolic process: glpC, glpB, glpA, glpT, glpQ, pduF, dhaM, dhaL, dhaK, pgtP, gldA, CKO_RS13115, glpK, plsB, fucO, plsC, plsY, CKO_RS19085, CKO_RS19095, glpD, gpsA
Mixed, incl. Alditol phosphate metabolic process, and Major intrinsic protein: glpC, glpB, glpA, glpT, glpQ, pduF, pgtP, CKO_RS13115, glpK, plsB, plsC, plsY, glpD, gpsA
Mixed, incl. Mismatched DNA binding, and DEAD-like helicases superfamily: recQ, radD, yoaA, topA, CKO_RS06555, CKO_RS06560, topB, dinG, sbcD, sbcC, polA, polB, rapA, mutL, mutS, xni, rpoZ
Alditol phosphate metabolic process: glpC, glpB, glpA, glpK, glpD
Mixed, incl. Mismatched DNA binding, and 5-3 exonuclease: recQ, topA, CKO_RS06555, CKO_RS06560, topB, sbcD, sbcC, polA, polB, mutL, mutS, xni
Major intrinsic protein, and Glycerate/sugar phosphate transporter, conserved site: glpT, glpQ, pduF, pgtP, CKO_RS13115
Glycerone kinase activity, and Glycerol dehydrogenase: dhaM, dhaL, dhaK, CKO_RS19085, CKO_RS19095
Mixed, incl. Basic amino acid transport, and OLD protein-like, TOPRIM domain: CKO_RS08925, yccS, CKO_RS09320, aqpZ, CKO_RS09330
DNA repair complex, and HRDC domain: recQ, topA, sbcD, sbcC, polA
Mixed, incl. PAS fold: CKO_RS19075, CKO_04470, CKO_04471, dhaR, CKO_04474
DeoR-type HTH domain, and Peptidyl-lysine acetylation: CKO_RS00910, tapT, yciT, CKO_01369, CKO_RS05875, deoR, ulaR, fucR, CKO_RS19305, CKO_RS20660, CKO_04843
DeoR-type HTH domain, and Peptidyl-lysine acetylation: CKO_RS00910, tapT, deoR, ulaR, fucR
Mixed, incl. Pentose and glucuronate interconversions, and Glycosyl Hydrolase Family 88: CKO_RS00010, CKO_RS00015, CKO_RS00020, CKO_RS02660, uxuA, CKO_RS03595, dctP, CKO_01077, CKO_RS04700, bglB, uxaB, CKO_RS06730, CKO_RS06740, rspA, kduD, CKO_RS09710, CKO_RS10355, CKO_RS10360, CKO_RS10365, CKO_RS10370, kdgT, CKO_03261, aroP, CKO_RS13945, CKO_RS13950, CKO_RS15245, CKO_RS15250, CKO_RS15960, CKO_RS15965, CKO_RS15970, CKO_RS15975, uxaC, uxuA-2, CKO_RS17675, CKO_RS18005, CKO_RS18010, kduI, CKO_RS18860, CKO_RS18865, CKO_RS18870, CKO_RS19155, uxaC-2, CKO_RS20885, CKO_05001, CKO_05003, CKO_RS21310, CKO_RS21320, CKO_RS21325, CKO_RS21330
Mixed, incl. Pentose and glucuronate interconversions, and TRAP transporter solute receptor DctP: CKO_RS00010, CKO_RS00015, CKO_RS00020, CKO_RS02660, uxuA, CKO_RS03595, dctP, uxaB, CKO_RS06730, CKO_RS06740, rspA, kduD, CKO_RS09710, kdgT, CKO_RS15245, CKO_RS15250, CKO_RS15960, CKO_RS15965, CKO_RS15970, CKO_RS15975, uxaC, uxuA-2, CKO_RS17675, CKO_RS18005, CKO_RS18010, kduI, CKO_RS19155, uxaC-2, CKO_RS20885, CKO_05001, CKO_05003, CKO_RS21310, CKO_RS21320, CKO_RS21325, CKO_RS21330
Pentose and glucuronate interconversions, and TRAP transporter solute receptor DctP: CKO_RS00010, CKO_RS00015, CKO_RS00020, CKO_RS02660, uxuA, CKO_RS03595, dctP, uxaB, CKO_RS06730, CKO_RS06740, rspA, kduD, kdgT, CKO_RS15245, CKO_RS15250, CKO_RS15960, CKO_RS15965, CKO_RS15970, CKO_RS15975, uxaC, uxuA-2, CKO_RS17675, kduI, CKO_RS19155, uxaC-2, CKO_RS20885
Pentose and glucuronate interconversions, and Galactonate catabolic process: CKO_RS00010, CKO_RS00015, CKO_RS00020, CKO_RS02660, uxuA, uxaB, CKO_RS06730, CKO_RS06740, rspA, kduD, kdgT, CKO_RS15970, CKO_RS15975, uxaC, uxuA-2, CKO_RS17675, kduI, CKO_RS19155, uxaC-2
Mixed, incl. Uronic acid metabolic process, and Mannitol dehydrogenase, conserved site: CKO_RS02660, uxuA, uxaB, CKO_RS06730, CKO_RS06740, rspA, kduD, CKO_RS15970, uxaC, uxuA-2, CKO_RS17675, kduI, CKO_RS19155, uxaC-2
Uronic acid metabolic process, and UxaA/GarD, SAF domain: uxuA, uxaB, CKO_RS15970, uxaC, uxuA-2, CKO_RS19155, uxaC-2
